EMBL GEMs Oceanicaulis alexandrii DSM 11625: Nucleotides and nucleic acids
Organism: Oceanicaulis alexandrii DSM 11625
3 reactions and 4 genes.
The model file names no subsystems; reactions are grouped by the subsystem or pathway that their identifiers have in BiGG, VMH, KEGG or MetaCyc, so a group may be only a fragment of its pathway.

reaction | equation | compartment | EC | gene rule | PMID
ADADir: Deoxycytidine kinase | ATP + Deoxycytidine → ADP + DCMP + H+ | cytosol | 2.7.1.145, 2.7.1.213, 2.7.1.74 | - | -
PRFGS_1: Phosphoribosylformylglycinamidine synthase | ATP + N2-Formyl-N1-(5-phospho-D-ribosyl)glycinamide + L-Glutamine + H2O → ADP + 2-(Formamido)-N1-(5-phospho-D-ribosyl)acetamidine + L-Glutamate + 2 H+ + Phosphate | cytosol | 6.3.5.3 | WP_022699938.1 and WP_022699939.1 and WP_022699940.1 | -
PRAIS_1: Phosphoribosylaminoimidazole synthetase | ATP + 2-(Formamido)-N1-(5-phospho-D-ribosyl)acetamidine → ADP + 5-amino-1-(5-phospho-D-ribosyl)imidazole + H+ + Phosphate | cytosol | 6.3.3.1 | WP_022702025.1 | -

Genes: WP_022702025.1, WP_022699938.1, WP_022699939.1, WP_022699940.1